RNA processing > RNA modification > tRNA methylation > TRM9-TRM112 tRNA uridine-methyltransferase complex > component TRM9
Carpinus fangiana, MapMan bin assignment (PLAZA 5.0)

Identifier: 16.5.7.4.1
Parent bin: RNA processing > RNA modification > tRNA methylation > TRM9-TRM112 tRNA uridine-methyltransferase complex

Genes assigned to this bin (1):
- Cfa015937
